AMP biosynthesis via de novo pathway in Acinetobacter baumannii

Class: Purine metabolism. Proteins placed by automatic annotation (unreviewed entries).

Sub-pathway: AMP from IMP
Step 1 of 2: adenylosuccinate synthase (EC 6.3.4.4). Genes: purA (ABUW_2745, A0A0Q1T6Y1)
  IMP + L-aspartate + GTP = N(6)-(1,2-dicarboxyethyl)-AMP + GDP + phosphate + 2 H(+) [RHEA:15753]
Step 2 of 2: adenylosuccinate lyase (EC 4.3.2.2). Genes: purB (ABUW_1122, A0A0D5YFW7)
  (2S)-2-[5-amino-1-(5-phospho-beta-D-ribosyl)imidazole-4-carboxamido]succinate = 5-amino-1-(5-phospho-beta-D-ribosyl)imidazole-4-carboxamide + fumarate [RHEA:23920]
  N(6)-(1,2-dicarboxyethyl)-AMP = fumarate + AMP [RHEA:16853]
